TRNA-queuosine biosynthesis in Propioniciclava tarda

Class: tRNA modification. Proteins placed by automatic annotation (unreviewed entries).

Member: tRNA-guanosine(34) preQ1 transglycosylase (EC 2.4.2.29). Genes: tgt (ET996_02220, A0A4Q9KML3)
  7-aminomethyl-7-carbaguanine + guanosine(34) in tRNA = 7-aminomethyl-7-carbaguanosine(34) in tRNA + guanine [RHEA:24104]
